L-histidine biosynthesis in Actinomyces weissii

Class: Amino-acid biosynthesis. Proteins placed by automatic annotation (unreviewed entries).

Sub-pathway: L-histidine from 5-phospho-alpha-D-ribose 1-diphosphate
Step 1 of 9: ATP phosphoribosyltransferase (EC 2.4.2.17). Genes: hisG (JG540_05215, A0A7T7S2Z8)
  1-(5-phospho-beta-D-ribosyl)-ATP + diphosphate = 5-phospho-alpha-D-ribose 1-diphosphate + ATP [RHEA:18473]
Step 2 of 9: phosphoribosyl-ATP diphosphatase (EC 3.6.1.31). Genes: hisE (JG540_05220, A0A7T7S2N7)
  1-(5-phospho-beta-D-ribosyl)-ATP + H2O = 1-(5-phospho-beta-D-ribosyl)-5'-AMP + diphosphate + H(+) [RHEA:22828]
Step 3 of 9: phosphoribosyl-AMP cyclohydrolase (EC 3.5.4.19); phosphoribosyl-ATP diphosphatase (EC 3.6.1.31). Genes: hisI (JG540_05615, A0A7T7MBB7)
  1-(5-phospho-beta-D-ribosyl)-5'-AMP + H2O = 1-(5-phospho-beta-D-ribosyl)-5-[(5-phospho-beta-D-ribosylamino)methylideneamino]imidazole-4-carboxamide [RHEA:20049]
  1-(5-phospho-beta-D-ribosyl)-ATP + H2O = 1-(5-phospho-beta-D-ribosyl)-5'-AMP + diphosphate + H(+) [RHEA:22828]
Step 4 of 9: 1-(5-phosphoribosyl)-5-[(5-phosphoribosylamino)methylideneamino]imidazole-4-carboxamide isomerase (EC 5.3.1.16). Genes: priA (JG540_04240, A0A7T7MB74)
  1-(5-phospho-beta-D-ribosyl)-5-[(5-phospho-beta-D-ribosylamino)methylideneamino]imidazole-4-carboxamide = 5-[(5-phospho-1-deoxy-D-ribulos-1-ylimino)methylamino]-1-(5-phospho-beta-D-ribosyl)imidazole-4-carboxamide [RHEA:15469]
Step 5 of 9: imidazole glycerol-phosphate synthase (EC 4.3.2.10). Genes: hisF (JG540_05630, A0A7T7S1F6)
  5-[(5-phospho-1-deoxy-D-ribulos-1-ylimino)methylamino]-1-(5-phospho-beta-D-ribosyl)imidazole-4-carboxamide + L-glutamine = D-erythro-1-(imidazol-4-yl)glycerol 3-phosphate + 5-amino-1-(5-phospho-beta-D-ribosyl)imidazole-4-carboxamide + L-glutamate + H(+) [RHEA:24793]
Step 5 of 9: imidazole glycerol-phosphate synthase (EC 4.3.2.10); glutaminase (EC 3.5.1.2). Genes: hisH (JG540_04235, A0A7T7MAR4)
  5-[(5-phospho-1-deoxy-D-ribulos-1-ylimino)methylamino]-1-(5-phospho-beta-D-ribosyl)imidazole-4-carboxamide + L-glutamine = D-erythro-1-(imidazol-4-yl)glycerol 3-phosphate + 5-amino-1-(5-phospho-beta-D-ribosyl)imidazole-4-carboxamide + L-glutamate + H(+) [RHEA:24793]
  L-glutamine + H2O = L-glutamate + NH4(+) [RHEA:15889]
Step 6 of 9: imidazoleglycerol-phosphate dehydratase (EC 4.2.1.19). Genes: hisB (JG540_04215, A0A7T7S2U7)
  D-erythro-1-(imidazol-4-yl)glycerol 3-phosphate = 3-(imidazol-4-yl)-2-oxopropyl phosphate + H2O [RHEA:11040]
Step 7 of 9: histidinol-phosphate transaminase (EC 2.6.1.9). Genes: hisC (JG540_09850, A0A7T7M9C1), hisC (JG540_04210, A0A7T7S319)
  L-histidinol phosphate + 2-oxoglutarate = 3-(imidazol-4-yl)-2-oxopropyl phosphate + L-glutamate [RHEA:23744]
Step 8 of 9: histidinol-phosphatase (EC 3.1.3.15). Genes: hisN (JG540_07865, A0A7T7S1J0)
  L-histidinol phosphate + H2O = L-histidinol + phosphate [RHEA:14465]
Step 9 of 9: histidinol dehydrogenase (EC 1.1.1.23). Genes: hisD (JG540_04200, A0A7T7S2X2)
  L-histidinol + 2 NAD(+) + H2O = L-histidine + 2 NADH + 3 H(+) [RHEA:20641]
